DNA replication in Fusarium flagelliforme

Class: Genetic information processing. Proteins placed by automatic annotation (unreviewed entries).

Member: ribonucleoside-diphosphate reductase (EC 1.17.4.1). Genes: FIE12Z_307 (A0A395N5N9)
  a 2'-deoxyribonucleoside 5'-diphosphate + [thioredoxin]-disulfide + H2O = a ribonucleoside 5'-diphosphate + [thioredoxin]-dithiol [RHEA:23252]
